# beta-Lactam resistance - Flagellimonas maritima
KEGG pathway spon01501
Organism: Flagellimonas maritima (Prokaryotes > Bacteria > Bacteroidota > Flagellimonas)
Projected from a reference pathway through KEGG orthologs, so not all of it need apply to this organism.
Class: Human Diseases > Drug resistance: antimicrobial

[Interactions and regulation (reference wiring, genes placed by orthology)]
  nagZ/HME9304_02808 [nagZ] indirectly inhibits HME9304_01988 [blaI].
  ampC inhibits beta-Lactam antibiotics.
  beta-Lactam antibiotics inhibits mrcA, HME9304_00991 [mrdA], HME9304_02300 [ftsI] and HME9304_00959 [tolC] group (HME9304_00959 [tolC], HME9304_01383 [tolC], HME9304_01443 [tolC], HME9304_01743 [tolC], HME9304_02154 [tolC]).
  beta-Lactam antibiotics indirectly activates HME9304_00287 [ampG].
  beta-Lactam antibiotics activates HME9304_01989 [blaR1].
  HME9304_01989 [blaR1] inhibits HME9304_01988 [blaI].
  HME9304_00287 [ampG] indirectly activates nagZ/HME9304_02808 [nagZ].
  bla2 inhibits beta-Lactam antibiotics.

[Genes]
  HME9304_00287: Putative transporter AmpG [K08218]
  nagZ (HME9304_00288): Beta-N-acetylhexosaminidase [K01207; EC 3.2.1.52]
  HME9304_02808: Beta-N-acetylhexosaminidase [K01207; EC 3.2.1.52]
  ampC (HME9304_03290): Beta-lactamase [K01467; EC 3.5.2.6]
  HME9304_01989: hypothetical protein [K02172]
  HME9304_01988: Methicillin resistance regulatory protein MecI [K02171]
  HME9304_00959: hypothetical protein [K12340]
  HME9304_01383: hypothetical protein [K12340]
  HME9304_01443: hypothetical protein [K12340]
  HME9304_01743: hypothetical protein [K12340]
  HME9304_02154: hypothetical protein [K12340]
  mrcA (HME9304_01608): Penicillin-binding protein 1A [K05366; EC 2.4.99.28, 3.4.16.4]
  HME9304_00991: Penicillin-binding protein [K05515; EC 3.4.16.4]
  HME9304_02300: Peptidoglycan synthase ftsI like protein [K03587; EC 3.4.16.4]
  bla2 (HME9304_03340): Beta-lactamase [K17837; EC 3.5.2.6]
